A KEGG organism pathway
Organism: Mesorhizobium huakuii (Prokaryotes > Bacteria > Alphaproteobacteria > Mesorhizobium)
Derived from the reference map by orthology, which does not show that the pathway is active here.

## Reaction sequence 1
1) Uracil <=> 5,6-Dihydrouracil. 5,6-Dihydrouracil + NAD+ <=> Uracil + NADH + H+ (R00977, EC 1.3.1.1). Catalysed by dihydropyrimidine dehydrogenase (NAD+) subunit PreT: MCHK_3251; dihydropyrimidine dehydrogenase (NAD+) subunit PreA: preA (MCHK_3249).
2) 5,6-Dihydrouracil <=> 3-Ureidopropionate. 5,6-Dihydrouracil + H2O <=> 3-Ureidopropionate (R02269, EC 3.5.2.2). Catalysed by dihydropyrimidinase: hydA (MCHK_0582), hydA (MCHK_3239), hydA (MCHK_8392).
3) 3-Ureidopropionate => beta-Alanine. 3-Ureidopropionate + H2O <=> beta-Alanine + CO2 + Ammonia (R00905, EC 3.5.1.6). Catalysed by beta-ureidopropionase / N-carbamoyl-L-amino-acid hydrolase: MCHK_0586, MCHK_1121, MCHK_1354, MCHK_3240.
4) New starting compound: Thymine <=> (R)-5,6-Dihydrothymine. (R)-5,6-Dihydrothymine + NAD+ <=> Thymine + NADH + H+ (R11026, EC 1.3.1.1). Catalysed by dihydropyrimidine dehydrogenase (NAD+) subunit PreT: MCHK_3251; dihydropyrimidine dehydrogenase (NAD+) subunit PreA: preA.
5) (R)-5,6-Dihydrothymine <=> (R)-3-Ureidoisobutyrate. (R)-5,6-Dihydrothymine + H2O <=> (R)-3-Ureidoisobutyrate (R03055, EC 3.5.2.2). Catalysed by dihydropyrimidinase: hydA.
6) (R)-3-Ureidoisobutyrate => (R)-3-Amino-2-methylpropanoate. (R)-3-Ureidoisobutyrate + H2O <=> (R)-3-Amino-2-methylpropanoate + CO2 + Ammonia (R04666, EC 3.5.1.6). Catalysed by beta-ureidopropionase / N-carbamoyl-L-amino-acid hydrolase: MCHK_0586, MCHK_1121, MCHK_1354, MCHK_3240.

## Reaction sequence 2
1) UMP <=> UDP. ATP + UMP <=> ADP + UDP (R00158, EC 2.7.4.22). Catalysed by uridylate kinase: MCHK_2344.
2) UDP <=> UTP. ATP + UDP <=> ADP + UTP (R00156, EC 2.7.4.6). Catalysed by nucleoside-diphosphate kinase: MCHK_1333.
3) UTP => CTP. ATP + UTP + Ammonia <=> ADP + Orthophosphate + CTP (R00571, EC 6.3.4.2). Catalysed by CTP synthase: MCHK_2312. Alternatively: ATP + UTP + L-Glutamine + H2O <=> ADP + Orthophosphate + CTP + L-Glutamate (R00573, EC 6.3.4.2). Catalysed by CTP synthase: MCHK_2312.
4) CTP <=> CDP. ATP + CDP <=> ADP + CTP (R00570, EC 2.7.4.6). Catalysed by nucleoside-diphosphate kinase: MCHK_1333.

## Reaction sequence 3
1) L-Glutamine => Carbamoyl phosphate. 2 ATP + L-Glutamine + HCO3- + H2O <=> 2 ADP + Orthophosphate + L-Glutamate + Carbamoyl phosphate (R00575, EC 6.3.5.5). Catalysed by carbamoyl-phosphate synthase large subunit: carB (MCHK_11740), carB (MCHK_4130); carbamoyl-phosphate synthase small subunit: carA (MCHK_4110).
2) Carbamoyl phosphate => N-Carbamoyl-L-aspartate. Carbamoyl phosphate + L-Aspartate <=> Orthophosphate + N-Carbamoyl-L-aspartate (R01397, EC 2.1.3.2). Catalysed by aspartate carbamoyltransferase catalytic subunit: MCHK_2378.
3) N-Carbamoyl-L-aspartate <=> (S)-Dihydroorotate. (S)-Dihydroorotate + H2O <=> N-Carbamoyl-L-aspartate (R01993, EC 3.5.2.3). Catalysed by dihydroorotase: MCHK_0576, MCHK_1222, MCHK_2379, MCHK_5626.
4) (S)-Dihydroorotate <=> Orotate. (S)-Dihydroorotate + Quinone <=> Orotate + Hydroquinone (R01868, EC 1.3.5.2). Catalysed by dihydroorotate dehydrogenase: MCHK_0084.
5) Orotate + 5-Phospho-alpha-D-ribose 1-diphosphate <=> Orotidine 5'-phosphate. Orotidine 5'-phosphate + Diphosphate <=> Orotate + 5-Phospho-alpha-D-ribose 1-diphosphate (R01870, EC 2.4.2.10). Catalysed by orotate phosphoribosyltransferase: MCHK_1199.
6) Orotidine 5'-phosphate => UMP. Orotidine 5'-phosphate <=> UMP + CO2 (R00965, EC 4.1.1.23). Catalysed by orotidine-5'-phosphate decarboxylase: pyrF (MCHK_5824).

## Reaction sequence 4
1) UDP => dUDP. dUDP + Thioredoxin disulfide + H2O <=> Thioredoxin + UDP (R02018, EC 1.17.4.1). Catalysed by ribonucleoside-diphosphate reductase alpha chain: MCHK_1932.
2) dUDP <=> dUTP. ATP + dUDP <=> ADP + dUTP (R02331, EC 2.7.4.6). Catalysed by nucleoside-diphosphate kinase: MCHK_1333.
3) dUTP => dUMP. dUTP + H2O <=> dUMP + Diphosphate (R02100, EC 3.6.1.23). Catalysed by dUTP diphosphatase: MCHK_6381.
4) dUMP => dTMP. dUMP + 5,10-Methylenetetrahydrofolate <=> Dihydrofolate + dTMP (R02101, EC 2.1.1.45). Catalysed by thymidylate synthase: MCHK_3108.
5) dTMP => dTDP. ATP + dTMP <=> ADP + dTDP (R02094, EC 2.7.4.9). Catalysed by dTMP kinase: MCHK_2203.
6) dTDP <=> dTTP. ATP + dTDP <=> ADP + dTTP (R02093, EC 2.7.4.6). Catalysed by nucleoside-diphosphate kinase: MCHK_1333.

## Reaction sequence 5
1) ADP => dADP. dADP + Thioredoxin disulfide + H2O <=> Thioredoxin + ADP (R02017, EC 1.17.4.1). Catalysed by ribonucleoside-diphosphate reductase alpha chain: MCHK_1932.
2) dADP => dATP. ATP + dADP <=> ADP + dATP (R01137, EC 2.7.4.6). Catalysed by nucleoside-diphosphate kinase: MCHK_1333.
3) New starting compound: GDP => dGDP. dGDP + Thioredoxin disulfide + H2O <=> GDP + Thioredoxin (R02019, EC 1.17.4.1). Catalysed by ribonucleoside-diphosphate reductase alpha chain: MCHK_1932.
4) dGDP => dGTP. ATP + dGDP <=> ADP + dGTP (R01857, EC 2.7.4.6). Catalysed by nucleoside-diphosphate kinase: MCHK_1333.
5) New starting compound: CDP => dCDP. dCDP + Thioredoxin disulfide + H2O <=> Thioredoxin + CDP (R02024, EC 1.17.4.1). Catalysed by ribonucleoside-diphosphate reductase alpha chain: MCHK_1932.
6) dCDP <=> dCTP. ATP + dCDP <=> ADP + dCTP (R02326, EC 2.7.4.6). Catalysed by nucleoside-diphosphate kinase: MCHK_1333.
7) New starting compound: UDP => dUDP. Reaction R02018 (MCHK_1932), as in step 1 of reaction sequence 4.
8) dUDP <=> dUTP. Reaction R02331 (MCHK_1333), as in step 2 of reaction sequence 4.

## Further reactions
* Uracil => UMP. UMP + Diphosphate <=> Uracil + 5-Phospho-alpha-D-ribose 1-diphosphate (R00966, EC 2.4.2.9). Catalysed by uracil phosphoribosyltransferase: MCHK_4659.
* UMP => Uridine. UMP + H2O <=> Uridine + Orthophosphate (R00963, EC 3.1.3.5). Catalysed by 5'/3'-nucleotidase: surE (MCHK_2725), MCHK_4997; 5'-nucleotidase / UDP-sugar diphosphatase: MCHK_4532.
* Uracil <=> Pseudouridine 5'-phosphate. Uracil + D-Ribose 5-phosphate <=> Pseudouridine 5'-phosphate + H2O (R01055, EC 4.2.1.70). Catalysed by pseudouridylate synthase: MCHK_1844.
* Uridine => Uracil. Uridine + H2O <=> Uracil + D-Ribose (R01080, EC 3.2.2.3). Catalysed by inosine/uridine nucleosidase: rihB (MCHK_3547).
* dUMP => dUDP. ATP + dUMP <=> ADP + dUDP (R02098, EC 2.7.4.9). Catalysed by dTMP kinase: MCHK_2203.
* dUMP => Deoxyuridine. dUMP + H2O <=> Deoxyuridine + Orthophosphate (R02102, EC 3.1.3.5, 3.1.3.89). Catalysed by 5'/3'-nucleotidase: surE, MCHK_4997; 5'-nucleotidase: MCHK_1220; 5'-nucleotidase / UDP-sugar diphosphatase: MCHK_4532.
* Deoxyuridine => dUMP. ATP + Deoxyuridine <=> ADP + dUMP (R02099, EC 2.7.1.21). Catalysed by thymidine kinase: MCHK_4317.
* Deoxyuridine <=> Uracil. Deoxyuridine + Orthophosphate <=> Uracil + 2-Deoxy-D-ribose 1-phosphate (R02484, EC 2.4.2.4). Catalysed by thymidine phosphorylase: deoA (MCHK_4657).
* dTMP => Thymidine. dTMP + H2O <=> Thymidine + Orthophosphate (R01569, EC 3.1.3.5, 3.1.3.89). Catalysed by 5'/3'-nucleotidase: surE, MCHK_4997; 5'-nucleotidase: MCHK_1220; 5'-nucleotidase / UDP-sugar diphosphatase: MCHK_4532.
* Thymidine => dTMP. ATP + Thymidine <=> ADP + dTMP (R01567, EC 2.7.1.21). Catalysed by thymidine kinase: MCHK_4317.
* Thymidine <=> Thymine + 2-Deoxy-D-ribose 1-phosphate. Thymidine + Orthophosphate <=> Thymine + 2-Deoxy-D-ribose 1-phosphate (R01570, EC 2.4.2.4). Catalysed by thymidine phosphorylase: deoA.
* dTTP => dTMP. dTTP + H2O <=> dTMP + Diphosphate (R11323, EC 3.6.1.9, 3.6.1.-). Catalysed by nucleoside triphosphate diphosphatase: mazG (MCHK_2183); nucleoside triphosphate pyrophosphatase: MCHK_0140, MCHK_5657.
* UTP => UMP. UTP + H2O <=> UMP + Diphosphate (R00662, EC 3.6.1.9, 3.6.1.-). Catalysed by nucleoside triphosphate diphosphatase: mazG; nucleoside triphosphate pyrophosphatase: MCHK_0140, MCHK_5657.
* CTP => CMP. CTP + H2O <=> CMP + Diphosphate (R00515, EC 3.6.1.9, 3.6.1.-). Catalysed by nucleoside triphosphate diphosphatase: mazG; nucleoside triphosphate pyrophosphatase: MCHK_0140, MCHK_5657.
* Cytosine => Uracil. Cytosine + H2O <=> Uracil + Ammonia (R00974, EC 3.5.4.1). Catalysed by cytosine/creatinine deaminase: MCHK_2917, MCHK_6395.
* CMP => Cytidine. CMP + H2O <=> Cytidine + Orthophosphate (R00511, EC 3.1.3.5). Catalysed by 5'/3'-nucleotidase: surE, MCHK_4997; 5'-nucleotidase / UDP-sugar diphosphatase: MCHK_4532.
* CMP <=> CDP. ATP + CMP <=> ADP + CDP (R00512, EC 2.7.4.25). Catalysed by CMP/dCMP kinase: MCHK_6259.
* dCMP => Deoxycytidine. dCMP + H2O <=> Deoxycytidine + Orthophosphate (R01664, EC 3.1.3.5, 3.1.3.89). Catalysed by 5'/3'-nucleotidase: surE, MCHK_4997; 5'-nucleotidase: MCHK_1220; 5'-nucleotidase / UDP-sugar diphosphatase: MCHK_4532.
* dCMP <=> dCDP. ATP + dCMP <=> ADP + dCDP (R01665, EC 2.7.4.25). Catalysed by CMP/dCMP kinase: MCHK_6259.
* 2'-Deoxy-5-hydroxymethylcytidine-5'-diphosphate => 2'-Deoxy-5-hydroxymethylcytidine-5'-triphosphate. 2'-Deoxy-5-hydroxymethylcytidine-5'-diphosphate + ATP <=> 2'-Deoxy-5-hydroxymethylcytidine-5'-triphosphate + ADP (R00139, EC 2.7.4.6). Catalysed by nucleoside-diphosphate kinase: MCHK_1333.
* Deoxycytidine => Deoxyuridine. Deoxycytidine + H2O <=> Deoxyuridine + Ammonia (R02485, EC 3.5.4.5). Catalysed by cytidine deaminase: cdd (MCHK_4655).
* dCTP => dUTP. dCTP + H2O <=> dUTP + Ammonia (R02325, EC 3.5.4.13). Catalysed by dCTP deaminase: MCHK_0064.
* Cytidine => Uridine. Cytidine + H2O <=> Uridine + Ammonia (R01878, EC 3.5.4.5). Catalysed by cytidine deaminase: cdd.
* 5-Methylcytosine => Thymine. 5-Methylcytosine + H2O <=> Thymine + Ammonia (R01411, EC 3.5.4.1). Catalysed by cytosine/creatinine deaminase: MCHK_2917, MCHK_6395.
* 2',3'-Cyclic UMP => 3'-UMP. 2',3'-Cyclic UMP + H2O <=> 3'-UMP (R03538, EC 3.1.4.16). Catalysed by 2',3'-cyclic-nucleotide 2'-phosphodiesterase / 3'-nucleotidase: MCHK_2149; 2',3'-cyclic-nucleotide 2'-phosphodiesterase: MCHK_5269.
* 3'-UMP => Uridine. 3'-UMP + H2O <=> Uridine + Orthophosphate (R01877, EC 3.1.3.6). Catalysed by 2',3'-cyclic-nucleotide 2'-phosphodiesterase / 3'-nucleotidase: MCHK_2149; 5'/3'-nucleotidase: surE, MCHK_4997.
* 2',3'-Cyclic CMP => 3'-CMP. 2',3'-Cyclic CMP + H2O <=> 3'-CMP (R03929, EC 3.1.4.16). Catalysed by 2',3'-cyclic-nucleotide 2'-phosphodiesterase / 3'-nucleotidase: MCHK_2149; 2',3'-cyclic-nucleotide 2'-phosphodiesterase: MCHK_5269.
* 3'-CMP => Cytidine. 3'-CMP + H2O <=> Cytidine + Orthophosphate (R02370, EC 3.1.3.6). Catalysed by 2',3'-cyclic-nucleotide 2'-phosphodiesterase / 3'-nucleotidase: MCHK_2149; 5'/3'-nucleotidase: surE, MCHK_4997.

The pathway described above: Pyrimidine metabolism - Mesorhizobium huakuii
KEGG pathway mhua00240
Class: Metabolism > Nucleotide metabolism

## Modules complete in this genome
* Pyrimidine degradation, uracil => beta-alanine, thymine => 3-aminoisobutanoate (M00046)
* Pyrimidine ribonucleotide biosynthesis, UMP => UDP/UTP,CDP/CTP (M00052)
